chorismatebiosynthesis in Solanum lycopersicum
Subsystem of PlantCoreMetabolism v2.0.0 (sshameer/Vallarino_et_al_2021), a genome-scale metabolic model of Solanum lycopersicum. It holds 7 reactions and 17 genes.

1. DAHPSYN-RXN:2-dehydro-3-deoxyphosphoheptonate aldolase, EC 2.5.1.54
   ERYTHROSE-4P + PHOSPHO-ENOL-PYRUVATE + H2O -> 3-DEOXY-D-ARABINO-HEPTULOSONATE-7-P + Pi  (plastid)
   Genes: Solyc01g105390_._3 or LOC101251627 or LOC101247666 or Solyc00g164680_._2 or LOC544152 or LOC544153

2. 3-DEHYDROQUINATE-SYNTHASE-RXN:NIL, EC 4.2.3.4
   3-DEOXY-D-ARABINO-HEPTULOSONATE-7-P -> Pi + 5-Dehydroquinate  (plastid)
   Genes: DHQS

3. 3-DEHYDROQUINATE-DEHYDRATASE-RXN:NIL, EC 4.2.1.10
   5-Dehydroquinate -> 3-DEHYDRO-SHIKIMATE + H+ + H2O  (plastid)
   Genes: LOC101247833 or LOC101258500 or LOC543548

4. SHIKIMATE-5-DEHYDROGENASE-RXN:Shikimate 5-dehydrogenase, EC 1.1.1.25
   3-DEHYDRO-SHIKIMATE + NADPH + 2 H+ -> NADP + Shikimate  (plastid)
   Genes: LOC101258500 or Solyc00g050030_._2 or LOC543548 or LOC101247833

5. SHIKIMATE-KINASE-RXN:shikimate-kinase, EC 2.7.1.71
   Shikimate + 0.9 ATP + 0.1 aATP -> 0.2 aADP + 0.8 ADP + 0.9 H+ + SHIKIMATE-5P  (plastid)
   Genes: SK

6. 2.5.1.19-RXN:NIL
   SHIKIMATE-5P + PHOSPHO-ENOL-PYRUVATE -> Pi + 3-ENOLPYRUVYL-SHIKIMATE-5P  (plastid)
   Genes: LOC543977 or Solyc09g005460_._2 or LOC101265440

7. CHORISMATE-SYNTHASE-RXN:Chorismate synthase, EC 4.2.3.5
   3-ENOLPYRUVYL-SHIKIMATE-5P -> Pi + Chorismate  (plastid)
   Genes: Solyc04g009620_._3 or CS1

Genes: LOC101247833, LOC101258500, LOC543548, DHQS, SK, Solyc00g050030_._2, Solyc01g105390_._3, LOC101251627, LOC101247666, Solyc00g164680_._2, LOC544152, LOC544153, LOC543977, Solyc09g005460_._2, LOC101265440, Solyc04g009620_._3, CS1